Organism: Clunio marinus. Proteins placed by automatic annotation (unreviewed entries).

Member: heparosan-N-sulfate-glucuronate 5-epimerase (EC 5.1.3.17). Genes: CLUMA_CG016430 (A0A1J1IU63)
  [heparosan-N-sulfate](n) = [heparan-N-sulfate](n) [RHEA:20197]
Other members. Genes: N-sulfotransferase (CLUMA_CG019475, A0A1J1J5R5)

Pathway: heparin biosynthesis (glycan metabolism) in Clunio marinus.
